# Mismatch repair - Aequorivita iocasae
KEGG pathway aic03430
Organism: Aequorivita iocasae (Prokaryotes > Bacteria > Bacteroidota > Aequorivita)
Projected from a reference pathway through KEGG orthologs, so not all of it need apply to this organism.
Class: Genetic Information Processing > Replication and repair

DNA mismatch repair (MMR) is a highly conserved biological pathway that plays a key role in maintaining genomic stability. MMR corrects DNA mismatches generated during DNA replication, thereby preventing mutations from becoming permanent in dividing cells. MMR also suppresses homologous recombination and was recently shown to play a role in DNA damage signaling. Defects in MMR are associated with genome-wide instability, predisposition to certain types of cancer including HNPCC, resistance to certain chemotherapeutic agents, and abnormalities in meiosis and sterility in mammalian systems. The Escherichia coli MMR pathway has been extensively studied and is well characterized. In E. coli, the mismatch-activated MutS-MutL-ATP complex licenses MutH to incise the nearest unmethylated GATC sequence. UvrD and an exonuclease generate a gap. This gap is filled by pol III and DNA ligase. The GATC sites are then methylated by Dam. Several human MMR proteins have been identified based on their homology to E. coli MMR proteins. These include human homologs of MutS and MutL. Although E. coli MutS and MutL proteins are homodimers, human MutS and MutL homologs are heterodimers. The role of hemimethylated dGATC sites as a signal for strand discrimination is not conserved from E. coli to human. Human MMR is presumed to be nick-directed in vivo, and is thought to discriminate daughter and template strands using a strand-specific nick.

Genes
- mutS (JK629_03030): DNA mismatch repair protein MutS [K03555]
- JK629_12870: DNA mismatch repair protein MutS [K07456]
- mutL (JK629_14975): DNA mismatch repair endonuclease MutL [K03572]
- JK629_11760: ATP-dependent helicase [K03657; EC 5.6.2.4]
- JK629_00170: UvrD-helicase domain-containing protein [K03657; EC 5.6.2.4]
- recJ (JK629_05520): single-stranded-DNA-specific exonuclease RecJ [K07462; EC 3.1.-.-]
- ssb (JK629_14415): single-stranded DNA-binding protein [K03111]
- ssb (JK629_03780): single-stranded DNA-binding protein [K03111]
- ssb (JK629_04575): single-stranded DNA-binding protein [K03111]
- ssb (JK629_07000): single-stranded DNA-binding protein [K03111]
- ssb (JK629_07005): single-stranded DNA-binding protein [K03111]
- JK629_11845: DNA polymerase III subunit alpha [K02337; EC 2.7.7.7]
- dnaE (JK629_03275): DNA polymerase III subunit alpha [K02337; EC 2.7.7.7]
- dnaN (JK629_11980): DNA polymerase III subunit beta [K02338; EC 2.7.7.7]
- JK629_13360: DNA polymerase III subunit gamma/tau [K02343; EC 2.7.7.7]
- holA (JK629_00130): DNA polymerase III subunit delta [K02340; EC 2.7.7.7]
- JK629_04945: DNA polymerase III subunit delta' [K02341; EC 2.7.7.7]
- JK629_15290: GIY-YIG nuclease family protein [K02342; EC 2.7.7.7]
- JK629_07535: GIY-YIG nuclease family protein [K02342; EC 2.7.7.7]
- JK629_09575: 3'-5' exonuclease [K02342; EC 2.7.7.7]
- ligA (JK629_15385): NAD-dependent DNA ligase LigA [K01972; EC 6.5.1.2]
- JK629_00825: DNA adenine methylase [K06223; EC 2.1.1.72]
